Organism: Mycobacterium botniense. Proteins placed by automatic annotation (unreviewed entries).

Sub-pathway: succinyl-CoA from propanoyl-CoA
Step 3 of 3: methylmalonyl-CoA mutase (EC 5.4.99.2). Genes: mutA (MBOT_34080, A0A7I9Y2D4)
  (R)-methylmalonyl-CoA = succinyl-CoA [RHEA:22888]

Pathway: propanoyl-CoA degradation (metabolic intermediate metabolism) in Mycobacterium botniense.
